GDP-alpha-D-mannose biosynthesis in Oryctolagus cuniculus

Class: Nucleotide-sugar biosynthesis. Proteins placed by automatic annotation (unreviewed entries).

Sub-pathway: alpha-D-mannose 1-phosphate from D-fructose 6-phosphate
Step 1 of 2: mannose-6-phosphate isomerase (EC 5.3.1.8). Genes: ENSOCUG00000008149.4 (G1SUK4)
  D-mannose 6-phosphate = D-fructose 6-phosphate [RHEA:12356]
Step 2 of 2: phosphomannomutase (EC 5.4.2.8). Genes: PMM2 (G1SL95), ENSOCUG00000006941.4 (G1SS14)
  alpha-D-mannose 1-phosphate = D-mannose 6-phosphate [RHEA:11140]

Sub-pathway: GDP-alpha-D-mannose from alpha-D-mannose 1-phosphate (GTP route)
Step 1 of 1: mannose-1-phosphate guanylyltransferase (EC 2.7.7.13). Genes: ENSOCUG00000005015.4 (G1SN09)
  alpha-D-mannose 1-phosphate + GTP + H(+) = GDP-alpha-D-mannose + diphosphate [RHEA:15229]
